Alpha-ribazole biosynthesis in Streptomyces cyaneochromogenes

Class: Nucleoside biosynthesis. Proteins placed by automatic annotation (unreviewed entries).

Sub-pathway: alpha-ribazole from 5,6-dimethylbenzimidazole
Step 1 of 2: nicotinate-nucleotide--dimethylbenzimidazole phosphoribosyltransferase (EC 2.4.2.21). Genes: cobT (EJ357_12780, A0A3Q9ES41), cobT (EJ357_08605, A0A3S9M2T2)
  5,6-dimethylbenzimidazole + nicotinate beta-D-ribonucleotide = alpha-ribazole 5'-phosphate + nicotinate + H(+) [RHEA:11196]
